Organism: Acinetobacter stercoris. Proteins placed by automatic annotation (unreviewed entries).

Sub-pathway: XMP from xanthine
Step 1 of 1: xanthine phosphoribosyltransferase (EC 2.4.2.22). Genes: xpt (KPC_0862, A0A2U3MWC8)
  XMP + diphosphate = xanthine + 5-phospho-alpha-D-ribose 1-diphosphate [RHEA:10800]

Pathway: XMP biosynthesis via salvage pathway (purine metabolism) in Acinetobacter stercoris.
